# Secondary metabolism > terpenoids > methylerythritol phosphate (MEP) pathway > 2-C-methyl-D-erythritol 2,4-cyclodiphosphate synthase

Organism: Saccharum spontaneum
Source: MapMan bin assignment (PLAZA 5.0)

Genes assigned to this bin (3):
- Sspon.04G0023590-2D
- Sspon.04G0006270-1A
- Sspon.04G0023590-1B

Identifier: 9.1.2.6
Parent bin: Secondary metabolism > terpenoids > methylerythritol phosphate (MEP) pathway
